Organism: Nocardia veterana. Proteins placed by automatic annotation (unreviewed entries).

Sub-pathway: GMP from XMP (L-Gln route)
Step 1 of 1: GMP synthase (glutamine-hydrolyzing) (EC 6.3.5.2). Genes: guaA (HGA07_12965, A0A7X6RIG2)
  XMP + L-glutamine + ATP + H2O = GMP + L-glutamate + AMP + diphosphate + 2 H(+) [RHEA:11680]

Pathway: GMP biosynthesis (purine metabolism) in Nocardia veterana.
